Organism: Punica granatum
Source: MapMan bin assignment (PLAZA 5.0)

Genes assigned to this bin (2):
- PGR031G3372
- PGR031G2334

MapMan bin: Protein homeostasis > protein quality control > mitochondrial Hsp70 chaperone system > co-chaperone (Hsp40)
Identifier: 19.1.3.2
Parent bin: Protein homeostasis > protein quality control > mitochondrial Hsp70 chaperone system
